Organism: Daucus carota
Source: MapMan bin assignment (PLAZA 5.0)

Genes assigned to this bin (2):
- DCAR_021725
- DCAR_025032

MapMan bin: Cellular respiration > oxidative phosphorylation > ATP synthase complex > peripheral MF1 subcomplex > subunit delta_
Identifier: 2.4.6.2.5
Parent bin: Cellular respiration > oxidative phosphorylation > ATP synthase complex > peripheral MF1 subcomplex
